Thiamine diphosphate biosynthesis in Enemella evansiae

Class: Cofactor biosynthesis. Proteins placed by automatic annotation (unreviewed entries).

Sub-pathway: 4-amino-2-methyl-5-diphosphomethylpyrimidine from 5-amino-1-(5-phospho-D-ribosyl)imidazole
Step 2 of 3: hydroxymethylpyrimidine kinase (EC 2.7.1.49); phosphooxymethylpyrimidine kinase (EC 2.7.4.7). Genes: thiD (CGZ94_13715, A0A255GAR5)
  4-amino-5-hydroxymethyl-2-methylpyrimidine + ATP = 4-amino-2-methyl-5-(phosphooxymethyl)pyrimidine + ADP + H(+) [RHEA:23096]
  4-amino-2-methyl-5-(phosphooxymethyl)pyrimidine + ATP = 4-amino-2-methyl-5-(diphosphooxymethyl)pyrimidine + ADP [RHEA:19893]

Sub-pathway: 4-methyl-5-(2-phosphoethyl)-thiazole from 5-(2-hydroxyethyl)-4-methylthiazole
Step 1 of 1: hydroxyethylthiazole kinase (EC 2.7.1.50). Genes: thiM (CGZ94_13730, A0A255GAI4)
  5-(2-hydroxyethyl)-4-methylthiazole + ATP = 4-methyl-5-(2-phosphooxyethyl)-thiazole + ADP + H(+) [RHEA:24212]

Sub-pathway: thiamine phosphate from 4-amino-2-methyl-5-diphosphomethylpyrimidine and 4-methyl-5-(2-phosphoethyl)-thiazole
Step 1 of 1: thiamine phosphate synthase (EC 2.5.1.3). Genes: thiE (CGZ94_09250, A0A255GFW5)
  2-[(2R,5Z)-2-carboxy-4-methylthiazol-5(2H)-ylidene]ethyl phosphate + 4-amino-2-methyl-5-(diphosphooxymethyl)pyrimidine + 2 H(+) = thiamine phosphate + CO2 + diphosphate [RHEA:47844]
  2-(2-carboxy-4-methylthiazol-5-yl)ethyl phosphate + 4-amino-2-methyl-5-(diphosphooxymethyl)pyrimidine + 2 H(+) = thiamine phosphate + CO2 + diphosphate [RHEA:47848]
  4-methyl-5-(2-phosphooxyethyl)-thiazole + 4-amino-2-methyl-5-(diphosphooxymethyl)pyrimidine + H(+) = thiamine phosphate + diphosphate [RHEA:22328]

Sub-pathway: thiamine diphosphate from thiamine phosphate
Step 1 of 1: thiamine-phosphate kinase (EC 2.7.4.16). Genes: thiL (CGZ94_17895, A0A255G5Q8)
  thiamine phosphate + ATP = thiamine diphosphate + ADP [RHEA:15913]

Not placed at a step:
Member: glycine oxidase (EC 1.4.3.19). Genes: thiO (CGZ94_02570, A0A255GQ69)
  glycine + O2 + H2O = glyoxylate + H2O2 + NH4(+) [RHEA:11532]
Member: phosphomethylpyrimidine synthase (EC 4.1.99.17). Genes: thiC (CGZ94_13720, A0A255GEK3)
  5-amino-1-(5-phospho-beta-D-ribosyl)imidazole + S-adenosyl-L-methionine = 4-amino-2-methyl-5-(phosphooxymethyl)pyrimidine + CO + 5'-deoxyadenosine + formate + L-methionine + 3 H(+) [RHEA:24840]
Member: thiazole synthase (EC 2.8.1.10). Genes: thiG (CGZ94_02580, A0A255GQU6)
  [ThiS sulfur-carrier protein]-C-terminal-Gly-aminoethanethioate + 2-iminoacetate + 1-deoxy-D-xylulose 5-phosphate = [ThiS sulfur-carrier protein]-C-terminal Gly-Gly + 2-[(2R,5Z)-2-carboxy-4-methylthiazol-5(2H)-ylidene]ethyl phosphate + 2 H2O + H(+) [RHEA:26297]
Member: aminopyrimidine aminohydrolase (EC 3.5.99.2). Genes: tenA (CGZ94_02240, A0A255GWE9)
  4-amino-5-aminomethyl-2-methylpyrimidine + H2O = 4-amino-5-hydroxymethyl-2-methylpyrimidine + NH4(+) [RHEA:31799]
  thiamine + H2O = 5-(2-hydroxyethyl)-4-methylthiazole + 4-amino-5-hydroxymethyl-2-methylpyrimidine + H(+) [RHEA:17509]
